GMP biosynthesis in Candidatus Mesenet longicola

Class: Purine metabolism. Proteins placed by automatic annotation (unreviewed entries).

Sub-pathway: GMP from XMP (L-Gln route)
Step 1 of 1: GMP synthase (glutamine-hydrolyzing) (EC 6.3.5.2). Genes: guaA (sL5_08440, A0A8J3HYF2)
  XMP + L-glutamine + ATP + H2O = GMP + L-glutamate + AMP + diphosphate + 2 H(+) [RHEA:11680]
